Organism: Chondrus crispus
Source: MapMan bin assignment (Mercator4 X4, Ensembl Plants 39)

Genes assigned to this bin (1):
- CHC_T00001227001 (hypothetical protein)

MapMan bin: Protein translocation > mitochondrion > inner mitochondrion membrane TIM22 insertion system > Tim9 component
Identifier: 23.2.4.3
Parent bin: Protein translocation > mitochondrion > inner mitochondrion membrane TIM22 insertion system
